Protein homeostasis > ubiquitin-proteasome system > ubiquitin-fold protein conjugation > UFM conjugation
Marchantia polymorpha, MapMan bin assignment (PLAZA 5.0)

Identifier: 19.2.2.6
Parent bin: Protein homeostasis > ubiquitin-proteasome system > ubiquitin-fold protein conjugation
Child terms with annotated genes: Protein homeostasis > ubiquitin-proteasome system > ubiquitin-fold protein conjugation > UFM conjugation > ubiquitin-fold protein (UFM) (1); Protein homeostasis > ubiquitin-proteasome system > ubiquitin-fold protein conjugation > UFM conjugation > UFM-activating E1 protein (1); Protein homeostasis > ubiquitin-proteasome system > ubiquitin-fold protein conjugation > UFM conjugation > UFM-conjugation E2 protein (1); Protein homeostasis > ubiquitin-proteasome system > ubiquitin-fold protein conjugation > UFM conjugation > UFM-ligase E3 protein (1)

Protein homeostasis > ubiquitin-proteasome system > ubiquitin-fold protein conjugation > UFM conjugation > ubiquitin-fold protein (UFM) (1):
Mapoly0081s0039

Protein homeostasis > ubiquitin-proteasome system > ubiquitin-fold protein conjugation > UFM conjugation > UFM-activating E1 protein (1):
- Mapoly0009s0069

Protein homeostasis > ubiquitin-proteasome system > ubiquitin-fold protein conjugation > UFM conjugation > UFM-conjugation E2 protein (1):
- Mapoly0013s0107

Protein homeostasis > ubiquitin-proteasome system > ubiquitin-fold protein conjugation > UFM conjugation > UFM-ligase E3 protein (1):
- Mapoly0007s0143
